MapMan bin: RNA processing > pre-RNA splicing > U2-type-intron-specific major spliceosome > U6-associated LSm accessory ribonucleoprotein complex > component LSm7
Species: Glycine max
Database: MapMan bin assignment (MapMan store resource 533)
Identifier: 16.1.1.7.7
Parent bin: RNA processing > pre-RNA splicing > U2-type-intron-specific major spliceosome > U6-associated LSm accessory ribonucleoprotein complex

Genes assigned to this bin (3):
- LOC100306498 (uncharacterized LOC100306498)
- LOC100789536 (sm-like protein LSM7)
- LOC100807381 (sm-like protein LSM7)
